MapMan bin: Solute transport > carrier-mediated transport > APC superfamily > APC family > amino acid transporter (LAT)
Species: Punica granatum
Database: MapMan bin assignment (PLAZA 5.0)
Identifier: 24.2.3.5.1
Parent bin: Solute transport > carrier-mediated transport > APC superfamily > APC family

Genes assigned to this bin (7):
- PGR119G1250
- PGR142G3756
- PGR102G1860
- PGR119G1139
- PGR102G1205
- PGR042G0767
- PGR031G1908
